L-homocysteine biosynthesis in Cucurbita moschata

Class: Amino-acid biosynthesis. Proteins placed by automatic annotation (unreviewed entries).

Sub-pathway: L-homocysteine from S-adenosyl-L-homocysteine
Step 1 of 1: adenosylhomocysteinase (EC 3.13.2.1). Genes: LOC111451082 (A0A6J1G5Y4), LOC111460191 (A0A6J1H3L4), LOC111460194 (A0A6J1H5B7)
  S-adenosyl-L-homocysteine + H2O = L-homocysteine + adenosine [RHEA:21708]
